Carbohydrates and related molecules in Commensalibacter intestini A911
Subsystem of EMBL GEMs Commensalibacter intestini A911, a genome-scale metabolic model of Commensalibacter intestini A911. It holds 3 reactions and 2 genes.
The model file names no subsystems; reactions are grouped by the subsystem or pathway that their identifiers have in BiGG, VMH, KEGG or MetaCyc, so a group may be only a fragment of its pathway.

reaction | equation | compartment | EC | gene rule | PMID
Arabinose reductase | L-Arabinose + H+ + NADPH ⇌ NADP+ + L Arabinitol | cytosol | 1.1.1.2, 1.1.1.21 | WP_008853120.1 | -
FORAMD | H2O + Formamide → Formate + Ammonium | cytosol | 3.5.1.49 | WP_008854153.1 | -
Methyl cis aconitase | 2-Methylcitrate ⇌ Methylisocitrate | cytosol | - | - | -